MapMan bin: Vesicle trafficking > post-Golgi trafficking > target membrane fusion > membrane fusion complexes > Qc-type SNARE components > SYP6-group component
Species: Solanum lycopersicum
Database: MapMan bin assignment (PLAZA 5.0)
Identifier: 22.3.5.1.4.2
Parent bin: Vesicle trafficking > post-Golgi trafficking > target membrane fusion > membrane fusion complexes > Qc-type SNARE components

Genes assigned to this bin (1):
- LOC101246033 (syntaxin-61)
